DNA replication in Abyssicoccus albus

Class: Genetic information processing. Proteins placed by automatic annotation (unreviewed entries).

Member: ribonucleoside-diphosphate reductase (EC 1.17.4.1). Genes: EDD62_1720 (A0A3N5BCM4), EDD62_0064 (A0A3N5BI00), EDD62_1723 (A0A3N5C5R4), EDD62_0063 (A0A3N5CEE3)
  a 2'-deoxyribonucleoside 5'-diphosphate + [thioredoxin]-disulfide + H2O = a ribonucleoside 5'-diphosphate + [thioredoxin]-dithiol [RHEA:23252]
